# Flagellar assembly - Kangiella koreensis
KEGG pathway kko02040
Organism: Kangiella koreensis (Prokaryotes > Bacteria > other Gammaproteobacteria > Kangiella)
Projected from a reference pathway through KEGG orthologs, so not all of it need apply to this organism.
Class: Cellular Processes > Cell motility

## Genes
  Kkor_2176: RNA polymerase primary sigma factor [K03086]
  Kkor_0648: RNA polymerase sigma-54 factor [K03092]
